Adenosylcobalamin biosynthesis in Luteimonas wenzhouensis

Class: Cofactor biosynthesis. Proteins placed by automatic annotation (unreviewed entries).

Sub-pathway: adenosylcobalamin from cob(II)yrinate a,c-diamide
Step 2 of 7: corrinoid adenosyltransferase (EC 2.5.1.17). Genes: FQY79_02245 (A0A5C5U8Q9)
  2 cob(II)yrinate a,c diamide + reduced [electron-transfer flavoprotein] + 2 ATP = 2 adenosylcob(III)yrinate a,c-diamide + 2 triphosphate + oxidized [electron-transfer flavoprotein] + 3 H(+) [RHEA:11528]
  2 cob(II)alamin + reduced [electron-transfer flavoprotein] + 2 ATP = 2 adenosylcob(III)alamin + 2 triphosphate + oxidized [electron-transfer flavoprotein] + 3 H(+) [RHEA:28671]

Sub-pathway: precorrin-2 from uroporphyrinogen III
Step 1 of 1: uroporphyrinogen-III C-methyltransferase (EC 2.1.1.107); precorrin-2 dehydrogenase (EC 1.3.1.76); sirohydrochlorin ferrochelatase (EC 4.99.1.4). Genes: cobA (FQY79_09730, A0A5C5TXK5)
  uroporphyrinogen III + 2 S-adenosyl-L-methionine = precorrin-2 + 2 S-adenosyl-L-homocysteine + H(+) [RHEA:32459]
  precorrin-2 + NAD(+) = sirohydrochlorin + NADH + 2 H(+) [RHEA:15613]
  siroheme + 2 H(+) = sirohydrochlorin + Fe(2+) [RHEA:24360]
